# DNA damage response > mismatch repair (MMR) > MSH2-x mismatch repair heterodimer components > component MSH6

Organism: Panicum hallii
Source: MapMan bin assignment (PLAZA 5.0)

Genes assigned to this bin (1):
- Pahal.2G259800

Identifier: 14.7.1.3
Parent bin: DNA damage response > mismatch repair (MMR) > MSH2-x mismatch repair heterodimer components
